Pathway: Biosynthesis of unsaturated fatty acids - Dactylosporangium sp. AC04546
KEGG pathway dact01040
Organism: Dactylosporangium sp. AC04546 (Prokaryotes > Bacteria > Actinomycetota > Dactylosporangium)
Genes are placed on KEGG's reference pathway by orthology. The organism may not use every step.
Only part of this genome's gene assignments is listed here.
Class: Metabolism > Lipid metabolism

## Reactions
Octadecanoyl-[acyl-carrier protein] => Oleoyl-[acyl-carrier protein]. Octadecanoyl-[acyl-carrier protein] + 2 Reduced ferredoxin + Oxygen + 2 H+ <=> Oleoyl-[acyl-carrier protein] + 2 Oxidized ferredoxin + 2 H2O (R03370, EC 1.14.19.2). Catalysed by acyl-[acyl-carrier protein] desaturase: KZZ52_29285.
